EMBL GEMs Brucella melitensis bv 1 str 16M: Pyruvate metabolism
Organism: Brucella melitensis bv 1 str 16M
10 reactions and 10 genes.
The model file names no subsystems; reactions are grouped by the subsystem or pathway that their identifiers have in BiGG, VMH, KEGG or MetaCyc, so a group may be only a fragment of its pathway.

1. Acetate kinase, EC 2.7.2.15
   Acetate + ATP <-> Acetyl phosphate + ADP  (cytosol)
   Genes: WP_004681709.1

2. Acetyl-CoA synthetase, EC 6.2.1.1
   Acetate + ATP + CoA -> Acetyl-CoA + AMP + Diphosphate  (cytosol)
   Genes: WP_004684605.1 or WP_004685853.1

3. Succinyl-CoA:acetate CoA transferase, EC 2.8.3.18
   Acetate + Succinyl-CoA <-> Acetyl-CoA + Succinate  (cytosol)
   Genes: WP_002964178.1

4. Aldose reductase (acetol)
   Acetol + H+ + NADPH -> (S)-Propane-1,2-diol + NADP+  (cytosol)

5. D-Lactaldehyde NAD+ oxidoreductase (glutathione-formylating)
   Reduced glutathione + D-Lactaldehyde + NAD+ <-> H+ + (R)-S-Lactoylglutathione + NADH  (cytosol)
   Genes: WP_002968105.1

6. D-lactate dehydrogenase, EC 1.1.1.28
   D-Lactate + NAD+ <-> H+ + NADH + Pyruvate  (cytosol)
   Genes: WP_004682505.1

7. Pyruvate decarboxylase, EC 4.1.1.1
   H+ + Pyruvate -> Acetaldehyde + CO2  (cytosol)
   Genes: WP_004681729.1

8. Alcohol dehydrogenase  reverse rxn  acetaldehyde   ethanol, EC 1.1.1.71
   Acetaldehyde + H+ + NADH -> Ethanol + NAD+  (cytosol)
   Genes: WP_004682047.1 or WP_004684698.1

9. Alcohol dehydrogenase (ethanol), EC 1.1.1.71
   Ethanol + NAD+ <-> Acetaldehyde + H+ + NADH  (cytosol)
   Genes: WP_002968105.1 or WP_004682047.1 or WP_004684698.1

10. Oxaloacetate decarboxylase, EC 4.1.1.3
   H+ + Oxaloacetate -> CO2 + Pyruvate  (cytosol)
   Genes: WP_004681253.1